Protein lipoylation via endogenous pathway in Sphingomonas mucosissima

Class: Protein modification. Proteins placed by automatic annotation (unreviewed entries).

Sub-pathway: protein N(6)-(lipoyl)lysine from octanoyl-[acyl-carrier-protein]
Step 1 of 2: lipoyl(octanoyl) transferase (EC 2.3.1.181). Genes: lipB (SPMU_29990, A0A245ZEH1)
  octanoyl-[ACP] + L-lysyl-[protein] = N(6)-octanoyl-L-lysyl-[protein] + holo-[ACP] + H(+) [RHEA:17665]
Step 2 of 2: lipoyl synthase (EC 2.8.1.8). Genes: lipA (SPMU_10700, A0A245ZSK4)
  [[Fe-S] cluster scaffold protein carrying a second [4Fe-4S](2+) cluster] + N(6)-octanoyl-L-lysyl-[protein] + 2 oxidized [2Fe-2S]-[ferredoxin] + 2 S-adenosyl-L-methionine + 4 H(+) = [[Fe-S] cluster scaffold protein] + N(6)-[(R)-dihydrolipoyl]-L-lysyl-[protein] + 4 Fe(3+) + 2 hydrogen sulfide + 2 5'-deoxyadenosine + 2 L-methionine + 2 reduced [2Fe-2S]-[ferredoxin] [RHEA:16585]
